D-Amino acid metabolism - Stenotrophomonas pavanii
KEGG pathway spaq00470
Organism: Stenotrophomonas pavanii (Prokaryotes > Bacteria > other Gammaproteobacteria > Stenotrophomonas)
Projected from a reference pathway through KEGG orthologs, so not all of it need apply to this organism.
Only part of this genome's gene assignments is listed here.
Class: Metabolism > Metabolism of other amino acids

[Reactions]
- L-Alanine <=> D-Alanine (R00401, EC 5.1.1.1). Catalysed by alanine racemase: alr (STNY_R05110).
- D-Alanine => D-Alanyl-D-alanine. ATP + 2 D-Alanine <=> ADP + Orthophosphate + D-Alanyl-D-alanine (R01150, EC 6.3.2.4). Catalysed by D-alanine-D-alanine ligase: STNY_R06790.
